Organism: Marchantia polymorpha
Source: MapMan bin assignment (PLAZA 5.0)

Phase (6):
Mapoly0009s0241, Mapoly0030s0074, Mapoly0046s0056, Mapoly0125s0046, Mapoly0158s0005, Mapoly0184s0007

Transfer phase (6):
Mapoly0010s0052 Mapoly0013s0060 Mapoly0014s0047 Mapoly0055s0040 Mapoly0089s0049 Mapoly0200s0003

Export (3):
Mapoly0001s0331, Mapoly0036s0053, Mapoly0049s0019

MapMan bin: Coenzyme metabolism > iron-sulfur cluster assembly machinery > mitochondrial ISC system
Identifier: 7.11.2
Parent bin: Coenzyme metabolism > iron-sulfur cluster assembly machinery
Child terms with annotated genes: Coenzyme metabolism > iron-sulfur cluster assembly machinery > mitochondrial ISC system > assembly phase (6); Coenzyme metabolism > iron-sulfur cluster assembly machinery > mitochondrial ISC system > transfer phase (6); Coenzyme metabolism > iron-sulfur cluster assembly machinery > mitochondrial ISC system > export machinery (3)
